Pathway: Thiamine metabolism - Rummeliibacillus stabekisii
KEGG pathway rst00730
Organism: Rummeliibacillus stabekisii (Prokaryotes > Bacteria > Bacilli > Rummeliibacillus)
Projected from a reference pathway through KEGG orthologs, so not all of it need apply to this organism.
Only part of this genome's gene assignments is listed here.
Class: Metabolism > Metabolism of cofactors and vitamins

## Thiamine salvage pathway, HMP/HET => TMP (module M00899, complete in this genome)
1) 5-(2-Hydroxyethyl)-4-methylthiazole => 4-Methyl-5-(2-phosphooxyethyl)thiazole. ATP + 5-(2-Hydroxyethyl)-4-methylthiazole <=> ADP + 4-Methyl-5-(2-phosphooxyethyl)thiazole (R04448, EC 2.7.1.50). Catalysed by hydroxyethylthiazole kinase: ATY39_13155.
2) New starting compound: 4-Amino-5-hydroxymethyl-2-methylpyrimidine => 4-Amino-2-methyl-5-(phosphooxymethyl)pyrimidine. ATP + 4-Amino-5-hydroxymethyl-2-methylpyrimidine <=> ADP + 4-Amino-2-methyl-5-(phosphooxymethyl)pyrimidine (R03471, EC 2.7.1.49). Catalysed by hydroxymethylpyrimidine/phosphomethylpyrimidine kinase: ATY39_13150.
3) 4-Amino-2-methyl-5-(phosphooxymethyl)pyrimidine => 4-Amino-5-hydroxymethyl-2-methylpyrimidine diphosphate. ATP + 4-Amino-2-methyl-5-(phosphooxymethyl)pyrimidine <=> ADP + 4-Amino-5-hydroxymethyl-2-methylpyrimidine diphosphate (R04509, EC 2.7.4.7). Catalysed by hydroxymethylpyrimidine/phosphomethylpyrimidine kinase: ATY39_13150.
4) 4-Amino-5-hydroxymethyl-2-methylpyrimidine diphosphate + 4-Methyl-5-(2-phosphooxyethyl)thiazole => Thiamin monophosphate. 4-Amino-5-hydroxymethyl-2-methylpyrimidine diphosphate + 4-Methyl-5-(2-phosphooxyethyl)thiazole <=> Diphosphate + Thiamin monophosphate (R03223, EC 2.5.1.3). Catalysed by thiamine-phosphate pyrophosphorylase: thiE (ATY39_13145).

## Thiamine biosynthesis, prokaryotes, AIR (+ DXP/glycine) => TMP/TPP (module M00895, partly present)
1) Sulfur-carrier protein => Adenylyl-[sulfur-carrier protein]. Sulfur-carrier protein + ATP <=> Adenylyl-[sulfur-carrier protein] + Diphosphate (R07459, EC 2.7.7.73). Catalysed by sulfur carrier protein ThiS adenylyltransferase: ATY39_11655.
2) Adenylyl-[sulfur-carrier protein] => Thiocarboxy-[sulfur-carrier protein]. [Enzyme]-S-sulfanylcysteine + Adenylyl-[sulfur-carrier protein] + Reduced acceptor <=> AMP + Thiocarboxy-[sulfur-carrier protein] + [Enzyme]-cysteine + Acceptor (R07461, EC 2.8.1.4). Catalysed by tRNA uracil 4-sulfurtransferase: ATY39_09185.
3) New starting compound: Glycine => Iminoglycine. Reaction R07463.
4) 1-Deoxy-D-xylulose 5-phosphate + Iminoglycine + Thiocarboxy-[sulfur-carrier protein] => 2-[(2R,5Z)-2-Carboxy-4-methylthiazol-5(2H)-ylidene]ethyl phosphate. 1-Deoxy-D-xylulose 5-phosphate + Iminoglycine + Thiocarboxy-[sulfur-carrier protein] <=> 2-[(2R,5Z)-2-Carboxy-4-methylthiazol-5(2H)-ylidene]ethyl phosphate + Sulfur-carrier protein + 2 H2O (R10247, EC 2.8.1.10). Catalysed by thiazole synthase: ATY39_11660.
5) 2-[(2R,5Z)-2-Carboxy-4-methylthiazol-5(2H)-ylidene]ethyl phosphate <=> 2-(2-Carboxy-4-methylthiazol-5-yl)ethyl phosphate (R09977, EC 5.3.99.10). Catalysed by thiazole tautomerase (transcriptional regulator TenI): ATY39_11670.
6) New starting compound: Aminoimidazole ribotide => 4-Amino-2-methyl-5-(phosphooxymethyl)pyrimidine. Reaction R03472.
7) 4-Amino-2-methyl-5-(phosphooxymethyl)pyrimidine => 4-Amino-5-hydroxymethyl-2-methylpyrimidine diphosphate. Reaction R04509 (ATY39_13150), as in step 3 of module M00899.
8) 4-Amino-5-hydroxymethyl-2-methylpyrimidine diphosphate + 2-(2-Carboxy-4-methylthiazol-5-yl)ethyl phosphate => Thiamin monophosphate. 4-Amino-5-hydroxymethyl-2-methylpyrimidine diphosphate + 2-(2-Carboxy-4-methylthiazol-5-yl)ethyl phosphate <=> Thiamin monophosphate + Diphosphate + CO2 (R10712, EC 2.5.1.3). Catalysed by thiamine-phosphate pyrophosphorylase: thiE.
9) Thiamin monophosphate => Thiamin diphosphate. Reaction R00617.

## Further reactions
Thiamin monophosphate => Thiamine. Thiamin monophosphate + H2O <=> Thiamine + Orthophosphate (R02135, EC 3.1.3.1, 3.1.3.100). Catalysed by alkaline phosphatase: ATY39_05785; ribosome biogenesis GTPase / thiamine phosphate phosphatase: ATY39_02405, ATY39_11480.
Thiamine => Thiamin diphosphate. ATP + Thiamine <=> AMP + Thiamin diphosphate (R00619, EC 2.7.6.2). Catalysed by thiamine pyrophosphokinase: ATY39_02415.
Thiamin diphosphate => Thiamin monophosphate. Thiamin diphosphate + H2O <=> Thiamin monophosphate + Orthophosphate (R00615, EC 3.6.1.-). Catalysed by ribosome biogenesis GTPase / thiamine phosphate phosphatase: ATY39_02405, ATY39_11480.
Thiamin diphosphate => Thiamin triphosphate. Thiamin diphosphate + ADP <=> Thiamin triphosphate + AMP (R11319, EC 2.7.4.3). Catalysed by adenylate kinase: ATY39_14295.
Thiamine => 4-Amino-5-hydroxymethyl-2-methylpyrimidine + 5-(2-Hydroxyethyl)-4-methylthiazole. Thiamine + H2O <=> 4-Amino-5-hydroxymethyl-2-methylpyrimidine + 5-(2-Hydroxyethyl)-4-methylthiazole + H+ (R02133, EC 3.5.99.2). Catalysed by thiaminase (transcriptional activator TenA): ATY39_11675, ATY39_13160.
4-Amino-5-aminomethyl-2-methylpyrimidine => 4-Amino-5-hydroxymethyl-2-methylpyrimidine. 4-Amino-5-aminomethyl-2-methylpyrimidine + H2O <=> 4-Amino-5-hydroxymethyl-2-methylpyrimidine + Ammonia (R09993, EC 3.5.99.2). Catalysed by thiaminase (transcriptional activator TenA): ATY39_11675, ATY39_13160.
D-Glyceraldehyde 3-phosphate + Pyruvate => 1-Deoxy-D-xylulose 5-phosphate. Pyruvate + D-Glyceraldehyde 3-phosphate <=> 1-Deoxy-D-xylulose 5-phosphate + CO2 (R05636, EC 2.2.1.7). Catalysed by 1-deoxy-D-xylulose-5-phosphate synthase: ATY39_04945.
[Enzyme]-cysteine + L-Cysteine => [Enzyme]-S-sulfanylcysteine. [Enzyme]-cysteine + L-Cysteine <=> [Enzyme]-S-sulfanylcysteine + L-Alanine (R07460, EC 2.8.1.7). Catalysed by cysteine desulfurase: ATY39_03995, ATY39_09190.

## Modules complete in this genome
Thiamine salvage pathway, HMP/HET => TMP (M00899)
